One subsystem of EMBL GEMs Aquamicrobium defluvii W13Z1, a genome-scale metabolic model of Aquamicrobium defluvii W13Z1: 84 reactions and 84 genes.
The model file names no subsystems; reactions are grouped by the subsystem or pathway that their identifiers have in BiGG, VMH, KEGG or MetaCyc, so a group may be only a fragment of its pathway.

- H+ + NADH + 2-Dehydro-D-gluconate → D-Gluconate + NAD+ in the cytosol. 2-dehydro-D-gluconate reductase (NADH), encoded by WP_051520752.1.
- ATP + D-Gluconate → 6-Phospho-D-gluconate + ADP + H+ in the cytosol. Gluconokinase (EC 2.7.1.12), encoded by WP_035026573.1.
- H+ + NADPH + 2-Dehydro-D-gluconate → D-Gluconate + NADP+ in the cytosol. 2-dehydro-D-gluconate reductase (NADPH) (EC 1.1.1.215), encoded by WP_051520752.1.
- H2O + 2-Hydroxyhepta-2-4-dienedioate → 2,4-Dihydroxyhept-2-enedioate in the cytosol. 2hh24dd hydratase, no gene assigned.
- 2,4-Dihydroxyhept-2-enedioate → Pyruvate + Succinic semialdehyde in the cytosol. 2,4-dihydroxyhept-2-ene-1,7-dioic acid aldolase (EC 4.1.2.52), encoded by WP_035031658.1 or (WP_035025694.1 and WP_035031658.1).
- Methylisocitrate ⇌ Pyruvate + Succinate in the cytosol. Methylisocitrate lyase (EC 4.1.3.30), encoded by WP_035026643.1 or WP_035029771.1.
- Succinyl-CoA + 3-Methylbutanoic acid ⇌ Succinate + Isovaleryl-CoA in the cytosol. 3-oxoacid CoA-transferase (Succinyl-CoA: 3-methylbutanoate), encoded by WP_051520809.1.
- 4-Methyl-2-oxopentanoate + CoA + Ferredoxin (oxidized form 4:2) ⇌ CO2 + H+ + Isovaleryl-CoA + Ferredoxin (reduced form 4:2) in the cytosol. 4-methyl-2-oxopentaoate dehydrogenase (ferredoxin), no gene assigned.
- Propanoyl-CoA + Succinate → Propionate (n-C3:0) + Succinyl-CoA in the cytosol. Propanoyl-CoA: succinate CoA-transferase (EC 2.8.3.1), encoded by WP_051520809.1.
- ATP + CoA + Propionate (n-C3:0) → ADP + Phosphate + Propanoyl-CoA in the cytosol. Acetate-CoA ligase (ADP-forming) (EC 6.2.1.13), encoded by WP_035032971.1.
- H2O + Oxaloacetate + Propanoyl-CoA → 2-Methylcitrate + CoA + H+ in the cytosol. 2-methylcitrate synthase (EC 2.3.3.5), no gene assigned.
- 2-Methylcitrate → Cis-2-Methylaconitate + H2O in the cytosol. 2-methylcitrate dehydratase (EC 4.2.1.79), no gene assigned.
- Cis-2-Methylaconitate + H2O ⇌ Methylisocitrate in the cytosol. 2-methylisocitrate dehydratase (EC 4.2.1.99), encoded by WP_035024890.1 or WP_035027459.1.
- Phosphate + Propanoyl-CoA → CoA + Propanoyl phosphate in the cytosol. Phosphate acetyltransferase (EC 2.3.1.8), encoded by WP_035026909.1 or WP_035028049.1.
- ADP + Propanoyl phosphate ⇌ ATP + Propionate (n-C3:0) in the cytosol. Propionate kinase (EC 2.7.2.15), encoded by WP_035026702.1 or WP_035027753.1 or WP_084496666.1.
- Succinyl-CoA → (S)-Methylmalonyl-CoA in the cytosol. Methylmalonyl-CoA mutase, encoded by WP_035028480.1.
- H+ + (S)-Methylmalonyl-CoA → CO2 + Propanoyl-CoA in the cytosol. Methylmalonyl-CoA decarboxylase (EC 4.1.1.9), no gene assigned.
- (R)-Methylmalonyl-CoA ⇌ (S)-Methylmalonyl-CoA in the cytosol. Methylmalonyl-CoA epimerase (EC 5.1.99.1), encoded by WP_035023839.1.
- Succinyl-CoA → (R)-Methylmalonyl-CoA in the cytosol. Methylmalonyl-CoA mutase (EC 5.4.99.2), encoded by WP_035028480.1 or (WP_035028480.1 and WP_084496379.1).
- D-Ribulose 5-phosphate ⇌ D-Arabinose 5-phosphate in the cytosol. Arabinose-5-phosphate isomerase (EC 5.3.1.13), encoded by WP_051520420.1.
- N-acetylmuramate 6-phosphate + H2O → N-Acetyl-D-glucosamine 6-phosphate + D-Lactate in the cytosol. N-acetylmuramate 6-phosphate hydrolase (EC 4.2.1.126), no gene assigned.
- N-Acetyl-D-glucosamine 6-phosphate + H2O → Acetate + D-Glucosamine 6-phosphate in the cytosol. N-acetylglucosamine-6-phosphate deacetylase (EC 3.5.1.25), encoded by WP_035026440.1.
- N-Acetyl-D-mannosamine 6-phosphate ⇌ N-Acetyl-D-glucosamine 6-phosphate in the cytosol. N-acetylmannosamine 6-phosphate epimerase (EC 5.1.3.9), encoded by WP_084496606.1.
- D-Glyceraldehyde + H+ + NADH ⇌ Glycerol + NAD+ in the cytosol. Alcohol dehydrogenase (glycerol) (EC 1.1.1.72), encoded by WP_035023602.1 or WP_035024485.1.
- ATP + Glycerol → ADP + Glycerol 3-phosphate + H+ in the cytosol. Glycerol kinase (EC 2.7.1.30), encoded by WP_035032422.1.
- Glycerol 3-phosphate + NADP+ ⇌ Dihydroxyacetone phosphate + H+ + NADPH in the cytosol. Glycerol-3-phosphate dehydrogenase (NADP) (EC 1.1.1.94), encoded by WP_035021804.1.
- Dihydroxyacetone phosphate + H2O → Dihydroxyacetone + Phosphate in the cytosol. Alkaline phosphatase (EC 3.1.3.2), encoded by WP_035024732.1.
- NAD+ + Butanol ⇌ Butanal + H+ + NADH in the cytosol. Alcohol dehydrogenase (butanol) (EC 1.1.1, 1.1.1.-), encoded by WP_035024485.1.
- Butanal + H2O + NAD+ → Butyrate (n-C4:0) + 2 H+ + NADH in the cytosol. Aldehyde dehydrogenase (butanal, NAD), encoded by WP_035033337.1.
- H2O + NAD+ + Phenylacetaldehyde ⇌ 2 H+ + NADH + Phenylacetic acid in the cytosol. Aldehyde dehydrogenase (phenylacetaldehyde, NAD) (EC 1.2.1.5), encoded by WP_035024492.1.
- H2O + NADP+ + Propanal → 2 H+ + NADPH + Propionate (n-C3:0) in the cytosol. Aldehyde dehydrogenase (propanal, NADP), encoded by WP_035027708.1.
- Allantoate + 2 H+ + 2 H2O → CO2 + 2 Ammonium + (-)-Ureidoglycolate in the cytosol. Allantoate amidohydrolase (EC 3.5.3.9), no gene assigned.
- N-Acetyl-D-mannosamine + ATP → N-Acetyl-D-mannosamine 6-phosphate + ADP + H+ in the cytosol. N-acetyl-D-mannosamine kinase (EC 2.7.1.60), encoded by WP_035027145.1 or WP_035031460.1.
- D Arabinose ⇌ D-Ribulose in the cytosol. L-fucose isomerase (EC 5.3.1.3), encoded by WP_084496447.1.
- L-Arginine + H2O → L-Citrulline + Ammonium in the cytosol. Arginine deiminase (EC 3.5.3.6), encoded by WP_035030725.1.
- H2O + Cyclic diguanosine monophosphate → H+ + 5-Phosphoguanylyl(3->5)guanosine in the cytosol. 3,5-cyclic-nucleotide phosphodiesterase, encoded by WP_035023515.1 or WP_035028239.1 or WP_035031795.1 or WP_084496404.1 or WP_084496587.1.
- Cytidine + H2O → Cytosine + D-Ribose in the cytosol. Cytidine hydrolase (EC 3.2.2.8), no gene assigned.
- ATP + D-Ribose → ADP + H+ + Alpha-D-Ribose 5-phosphate in the cytosol. Ribokinase (EC 2.7.1.15), encoded by WP_035029773.1.
- Alpha-D-Ribose 1-phosphate ⇌ Alpha-D-Ribose 5-phosphate in the cytosol. Phosphopentomutase (EC 5.4.2, 5.4.2.2, 5.4.2.7), encoded by WP_035023119.1 or WP_035023397.1.
- ATP + Deoxyribose → 2-Deoxy-D-ribose 5-phosphate + ADP + H+ in the cytosol. Deoxyribokinase (EC 2.7.1.15), encoded by WP_035027595.1.
- 2-Deoxy-D-ribose 5-phosphate → Acetaldehyde + Glyceraldehyde 3-phosphate in the cytosol. Deoxyribose-phosphate aldolase (EC 4.1.2.4), encoded by WP_035027598.1.
- Acetaldehyde + H2O + NAD+ → Acetate + 2 H+ + NADH in the cytosol. Aldehyde dehydrogenase (acetaldehyde, NAD) (EC 1.2.1.5), encoded by WP_035027708.1 or WP_035028078.1 or WP_035028543.1 or WP_035033337.1 or WP_084496500.1 or WP_084496563.1.
- Acetaldehyde + H2O + NADP+ → Acetate + 2 H+ + NADPH in the cytosol. Aldehyde dehydrogenase (acetaldehyde, NADP) (EC 1.2.1.5), encoded by WP_035027708.1.
- 2-Deoxy-D-ribose 1-phosphate ⇌ 2-Deoxy-D-ribose 5-phosphate in the cytosol. Phosphopentomutase 2 (deoxyribose) (EC 5.4.2.7), encoded by WP_035023397.1.
- Glycerol 2-phosphate + H2O → Glycerol + Phosphate in the cytosol. Glycerol-2-phosphate phosphatase (EC 3.1.3.19), encoded by WP_035022047.1.
- D-Galactarate → 5-Dehydro-4-deoxy-D-glucarate + H2O in the cytosol. Galactarate dehydratase (EC 4.2.1.42), no gene assigned.
- 5-Dehydro-4-deoxy-D-glucarate → 2-Hydroxy-3-oxopropanoate + Pyruvate in the cytosol. 5-dehydro-4-deoxyglucarate aldolase (EC 4.1.2.20), encoded by WP_035031658.1.
- Hydroxypyruvate ⇌ 2-Hydroxy-3-oxopropanoate in the cytosol. Hydroxypyruvate isomerase (EC 5.3.1.22), encoded by WP_035025900.1.
- 2-Hydroxy-3-oxopropanoate + H+ + NADH ⇌ (R)-Glycerate + NAD+ in the cytosol. Tartronate semialdehyde reductase (EC 1.1.1.60), encoded by WP_035025902.1 or WP_035031210.1 or WP_084496570.1.
- Beta D-Galactose → D-Galactose in the periplasm. Aldose-1-epimerase (EC 5.1.3.3), encoded by WP_035024283.1.
- D-Glucuronate ⇌ D-Fructuronate in the cytosol. Glucuronate isomerase (D-glucuronate) (EC 5.3.1.12), no gene assigned.
- D-Mannonate + NAD+ ⇌ D-Fructuronate + H+ + NADH in the cytosol. Mannonate oxidoreductase (EC 1.1.1.57), encoded by WP_035026978.1.
- H+ + Hydroxypyruvate + NADH → (R)-Glycerate + NAD+ in the cytosol. Hydroxypyruvate reductase (NADH) (EC 1.1.1.81), encoded by WP_035022008.1 or WP_035023406.1 or WP_035026449.1 or WP_051520752.1.
- H+ + Hydroxypyruvate + NADPH → (R)-Glycerate + NADP+ in the cytosol. Hydroxypyruvate reductase (NADPH) (EC 1.1.1.81), encoded by WP_035026449.1 or WP_051520752.1.
- Myo-Inositol + NADP+ ⇌ H+ + NADPH + 2-Inosose in the cytosol. Ketoinositol reductase, encoded by WP_035026418.1 or WP_035032007.1.
- H2O + L-Lactaldehyde + NAD+ → 2 H+ + L-Lactate + NADH in the cytosol. Lactaldehyde dehydrogenase (EC 1.2.1.22), encoded by WP_035023602.1 or WP_035027708.1 or WP_035030281.1 or WP_035033337.1 or WP_084496563.1.
- H+ + L-Lactaldehyde + NADH ⇌ (S)-Propane-1,2-diol + NAD+ in the cytosol. Lacaldehyde reductase (S-propane-1,2-diol forming) (EC 1.1.1.77), encoded by WP_035027023.1.
- Maltoheptaose + Phosphate ⇌ D-Glucose 1-phosphate + Maltohexaose in the cytosol. Maltodextrin phosphorylase (maltoheptaose) (EC 2.4.1.1), no gene assigned.
- Maltopentaose + Phosphate ⇌ D-Glucose 1-phosphate + Maltotetraose in the cytosol. Maltodextrin phosphorylase (maltopentaose) (EC 2.4.1.1), no gene assigned.
- Maltohexaose + Phosphate ⇌ D-Glucose 1-phosphate + Maltopentaose in the cytosol. Maltodextrin phosphorylase (maltohexaose) (EC 2.4.1.1), no gene assigned.
- D-Glucose 1-phosphate ⇌ D-Glucose 6-phosphate in the cytosol. Phosphoglucomutase (EC 5.4.2.5), encoded by WP_035029835.1 or WP_035032795.1.
- D-Glucose 6-phosphate + UDPglucose → H+ + Alpha,alpha'-Trehalose 6-phosphate + UDP in the cytosol. Alpha,alpha-trehalose-phosphate synthase (UDP-forming) (EC 2.4.1.15), encoded by WP_035033125.1.
- H2O + Alpha,alpha'-Trehalose 6-phosphate → Phosphate + Trehalose in the cytosol. Trehalose-phosphatase (EC 3.1.3.12), encoded by WP_035027753.1 or WP_035033125.1 or WP_084496666.1.
- H2O + Trehalose → 2 D-Glucose in the cytosol. Alpha,alpha-trehalase (EC 3.2.1.28), no gene assigned.
- D-Glucose ⇌ D-Fructose in the cytosol. Xylose isomerase (EC 5.3.1.5), encoded by WP_035024671.1.
- ATP + D-Fructose → ADP + D-Fructose 6-phosphate + H+ in the cytosol. Hexokinase (D-fructose:ATP) (EC 2.7.1.4), encoded by WP_035023131.1 or WP_035029773.1.
- Maltotetraose → Maltosyltrehalose in the cytosol. Maltooligosyltrehalose synthase (maltotetraose), no gene assigned.
- H2O + Maltosyltrehalose → Maltose + Trehalose in the cytosol. Maltooligosyltrehalose trehalohydrolase (maltosyltrehalose), no gene assigned.
- D-Mannonate → 2-Dehydro-3-deoxy-D-gluconate + H2O in the cytosol. D-mannonate hydrolyase (EC 4.2.1.8), no gene assigned.
- 2-Dehydro-3-deoxy-D-gluconate + ATP → 2-Dehydro-3-deoxy-D-gluconate 6-phosphate + ADP + H+ in the cytosol. 2-dehydro-3-deoxygluconokinase (EC 2.7.1.45), encoded by WP_051520587.1.
- 2-Phosphoglycolate + H2O → Glycolate + Phosphate in the cytosol. Phosphoglycolate phosphatase (EC 3.1.3.18), encoded by WP_035025315.1 or WP_035025872.1.
- Glycolate + Ubiquinone-8 → Glyoxylate + Ubiquinol-8 in the cytosol. Glycolate oxidase, encoded by (WP_035029442.1 and WP_035029566.1) or (WP_035029438.1 and WP_035029442.1 and WP_035029566.1).
- Glycolate + Menaquinone 8 → Glyoxylate + Menaquinol 8 in the cytosol. Glycolate oxidase, encoded by (WP_035029442.1 and WP_035029566.1) or (WP_035029438.1 and WP_035029442.1 and WP_035029566.1).
- 2-Demethylmenaquinone 8 + Glycolate → 2-Demethylmenaquinol 8 + Glyoxylate in the cytosol. Glycolate oxidase, encoded by (WP_035029442.1 and WP_035029566.1) or (WP_035029438.1 and WP_035029442.1 and WP_035029566.1).
- D-Mannose 1-phosphate ⇌ D-Mannose 6-phosphate in the cytosol. Phosphomannomutase (EC 5.4.2.8), encoded by WP_035023095.1.
- UDPglucose ⇌ UDPgalactose in the cytosol. UDPglucose 4-epimerase (EC 5.1.3.2), encoded by WP_035024988.1 or WP_035025035.1 or WP_035030306.1 or WP_035031741.1 or WP_063608035.1.
- D-Xylose ⇌ D-Xylulose in the cytosol. Xylose isomerase (EC 5.3.1.5), encoded by WP_035024671.1.
- ATP + D-Xylulose → ADP + H+ + D-Xylulose 5-phosphate in the cytosol. Xylulokinase (EC 2.7.1.17), encoded by WP_035024672.1.
- Formyl-CoA + Oxalate ⇌ Formate + Oxalyl-CoA in the cytosol. Formyl-CoA Transferase (EC 2.8.3.16), encoded by WP_035030278.1.
- H+ + Oxalyl-CoA → CO2 + Formyl-CoA in the cytosol. Oxalyl-CoA decarboxylase (EC 4.1.1.8), encoded by WP_035027534.1.
- Gamma-glutamyl-gamma-butyraldehyde + H2O + NADP+ ⇌ Gamma-glutamyl-gamma aminobutyric acid + 2 H+ + NADPH in the cytosol. Gamma-glutamyl-gamma aminobutyric acid dehydrogenase (EC 1.2.1.-), encoded by WP_084496563.1.
- Gamma-glutamyl-gamma aminobutyric acid + H2O → 4-Aminobutanoate + L-Glutamate in the cytosol. Gamma-glutamyl-gamma-aminobutyric acid hydrolase (EC 3.5.1.94), encoded by WP_035031067.1.
- ATP + L-Glutamate + Putrescine → ADP + Gamma-glutamyl-putrescine + H+ + Phosphate in the cytosol. Gamma glutamyl putrescine synthase (EC 6.3.1.11), encoded by WP_035030897.1.
- Gamma-glutamyl-putrescine + H2O + O2 → Gamma-glutamyl-gamma-butyraldehyde + Hydrogen peroxide + Ammonium in the cytosol. Gamma glutamyl putrescine oxidase, encoded by WP_035027633.1.

Genes: WP_051520752.1, WP_051520420.1, WP_035032971.1, WP_035026440.1, WP_035023602.1, WP_035024485.1, WP_035024492.1, WP_035027708.1, WP_035028078.1, WP_035028543.1, WP_035033337.1, WP_084496500.1, WP_084496563.1, WP_035024732.1, WP_084496606.1, WP_035027145.1, WP_035031460.1, WP_084496447.1, WP_035030725.1, WP_035023515.1, WP_035028239.1, WP_035031795.1, WP_084496404.1, WP_084496587.1, WP_051520587.1, WP_035031658.1, WP_035025694.1, WP_035027595.1, WP_035027598.1, WP_035030278.1, WP_035022047.1, WP_035021804.1, WP_035024283.1, WP_035031067.1, WP_035027633.1, WP_035030897.1, WP_035029442.1, WP_035029566.1, WP_035029438.1, WP_035032422.1, WP_035026573.1, WP_035023131.1, WP_035029773.1, WP_035025900.1, WP_035022008.1, WP_035023406.1, WP_035026449.1, WP_035026418.1, WP_035032007.1, WP_035030281.1, WP_035027023.1, WP_035026978.1, WP_035026643.1, WP_035029771.1, WP_035024890.1, WP_035027459.1, WP_035023839.1, WP_035028480.1, WP_084496379.1, WP_051520809.1, WP_035027534.1, WP_035025315.1, WP_035025872.1, WP_035029835.1, WP_035032795.1, WP_035023095.1, WP_035026702.1, WP_035027753.1, WP_084496666.1, WP_035023119.1, WP_035023397.1, WP_035026909.1, WP_035028049.1, WP_035033125.1, WP_035025902.1, WP_035031210.1, WP_084496570.1, WP_035024988.1, WP_035025035.1, WP_035030306.1, WP_035031741.1, WP_063608035.1, WP_035024671.1, WP_035024672.1

Subsystem: Alternate Carbon Metabolism